One subsystem of EMBL GEMs Virgibacillus siamensis Marseille P2607, a genome-scale metabolic model of Virgibacillus siamensis Marseille P2607: 19 reactions and 27 genes.
The model file names no subsystems; reactions are grouped by the subsystem or pathway that their identifiers have in BiGG, VMH, KEGG or MetaCyc, so a group may be only a fragment of its pathway.

- Ethanol + NADP+ <=> Acetaldehyde + H+ + NADPH in the cytosol. Alcohol dehydrogenase (ethanol, NADP) (EC 1.1.1.1, 1.1.1.184, 1.1.1.2), encoded by WP_077327163.1.
- D-Glycerate 2-phosphate <=> H2O + Phosphoenolpyruvate in the cytosol. Enolase (EC 4.2.1.11), encoded by WP_077327963.1.
- ADP + H+ + Phosphoenolpyruvate => ATP + Pyruvate in the cytosol. Pyruvate kinase (EC 2.7.1.40), encoded by WP_077324653.1 or WP_077327439.1.
- CoA + NAD+ + Pyruvate => Acetyl-CoA + CO2 + NADH in the cytosol. Pyruvate dehydrogenase (EC 2.3.1.12), encoded by (WP_077325911.1 and WP_077325913.1 and WP_077325915.1) or (WP_077325911.1 and WP_077325913.1 and WP_077325915.1 and WP_077330131.1).
- ATP + H2O + Pyruvate => AMP + 2 H+ + Phosphoenolpyruvate + Phosphate in the cytosol. Phosphoenolpyruvate synthase (EC 2.7.9.2), encoded by WP_077326547.1.
- NAD+ + Dihydrolipolprotein => H+ + NADH + Lipoylprotein in the cytosol. Glycine-cleavage complex (EC 1.8.1.4), encoded by WP_077325915.1.
- D-Glycerate 2-phosphate <=> 3-Phospho-D-glycerate in the cytosol. Phosphoglycerate mutase (EC 5.4.2.12), encoded by WP_077324226.1 or WP_077328459.1.
- D-Fructose 1,6-bisphosphate <=> Dihydroxyacetone phosphate + Glyceraldehyde 3-phosphate in the cytosol. Fructose-bisphosphate aldolase (EC 4.1.2.13), encoded by WP_077328979.1 or WP_077329652.1.
- Dihydroxyacetone phosphate <=> Glyceraldehyde 3-phosphate in the cytosol. Triose-phosphate isomerase (EC 5.3.1.1), encoded by WP_077327967.1.
- Glyceraldehyde 3-phosphate + NAD+ + Phosphate <=> 3-Phospho-D-glyceroyl phosphate + H+ + NADH in the cytosol. Glyceraldehyde-3-phosphate dehydrogenase (EC 1.2.1.59), encoded by WP_077327971.1.
- 3-Phospho-D-glyceroyl phosphate + H+ + NADPH => Glyceraldehyde 3-phosphate + NADP+ + Phosphate in the cytosol. Glyceraldehyde-3-phosphate dehydrogenase (NAD(P)+) (phosphorylating) (EC 1.2.1.59), encoded by WP_077327406.1.
- D-Fructose 1,6-bisphosphate + H2O => D-Fructose 6-phosphate + Phosphate in the cytosol. Fructose-bisphosphatase (EC 3.1.3.11), encoded by WP_077329370.1 or WP_077330311.1.
- ATP + D-Fructose 6-phosphate => ADP + D-Fructose 1,6-bisphosphate + H+ in the cytosol. Phosphofructokinase (EC 2.7.1.11), encoded by WP_077327442.1 or WP_077328914.1.
- D-Glucose 6-phosphate <=> D-Fructose 6-phosphate in the cytosol. Glucose-6-phosphate isomerase (EC 5.3.1.9), encoded by WP_077327703.1.
- D-Glucose 6-phosphate + H2O => D-Glucose + Phosphate in the cytosol. Glucose-6-phosphate phosphatase (EC 3.1.3.9), encoded by WP_077329120.1.
- ATP + D-Glucose => ADP + D-Glucose 6-phosphate + H+ in the cytosol. Hexokinase (D-glucose:ATP) (EC 2.7.1.2), encoded by WP_077326973.1 or WP_077328608.1 or WP_077328614.1 or WP_077330101.1.
- Glycogen + Phosphate => D-Glucose 1-phosphate in the cytosol. Glycogen phosphorylase, no gene assigned.
- ATP + D-Glucose 1-phosphate + H+ => ADPglucose + Diphosphate in the cytosol. Glucose-1-phosphate adenylyltransferase (EC 2.7.7.27), no gene assigned.
- ADPglucose => ADP + Glycogen + H+ in the cytosol. Glycogen synthase (ADPGlc) (EC 2.4.1.21), encoded by WP_077326649.1.

Subsystem: Glycolysis / Gluconeogenesis